Organism: Allokutzneria albata. Proteins placed by automatic annotation (unreviewed entries).

Sub-pathway: 1-deoxy-D-xylulose 5-phosphate from D-glyceraldehyde 3-phosphate and pyruvate
Step 1 of 1: 1-deoxy-D-xylulose-5-phosphate synthase (EC 2.2.1.7). Genes: dxs (SAMN04489726_3794, A0A1G9WTK0)
  D-glyceraldehyde 3-phosphate + pyruvate + H(+) = 1-deoxy-D-xylulose 5-phosphate + CO2 [RHEA:12605]

Pathway: 1-deoxy-D-xylulose 5-phosphate biosynthesis (metabolic intermediate biosynthesis) in Allokutzneria albata.
